Glycolysis in Aphanomyces invadans

Class: Carbohydrate degradation. Proteins placed by automatic annotation (unreviewed entries).

Sub-pathway: D-glyceraldehyde 3-phosphate and glycerone phosphate from D-glucose
Step 2 of 4: glucose-6-phosphate isomerase (EC 5.3.1.9). Genes: pgi (DYB32_005724, A0A418ATQ9)
  alpha-D-glucose 6-phosphate = beta-D-fructose 6-phosphate [RHEA:11816]
Step 3 of 4: 6-phosphofructokinase (EC 2.7.1.11). Genes: DYB32_006649 (A0A3R6YWC7)
  beta-D-fructose 6-phosphate + ATP = beta-D-fructose 1,6-bisphosphate + ADP + H(+) [RHEA:16109]
Step 4 of 4: fructose-bisphosphate aldolase (EC 4.1.2.13). Genes: DYB32_002977 (A0A3R7D3D5)
  beta-D-fructose 1,6-bisphosphate = D-glyceraldehyde 3-phosphate + dihydroxyacetone phosphate [RHEA:14729]

Sub-pathway: D-glyceraldehyde 3-phosphate from glycerone phosphate
Step 1 of 1: triose-phosphate isomerase (EC 5.3.1.1). Genes: DYB32_009961 (A0A3R7CVG2)
  D-glyceraldehyde 3-phosphate = dihydroxyacetone phosphate [RHEA:18585]

Sub-pathway: pyruvate from D-glyceraldehyde 3-phosphate
Step 2 of 5: phosphoglycerate kinase (EC 2.7.2.3). Genes: DYB32_001874 (A0A3R6ZW63), DYB32_000298 (A0A418BAI6)
  (2R)-3-phosphoglycerate + ATP = (2R)-3-phospho-glyceroyl phosphate + ADP [RHEA:14801]
Step 5 of 5: pyruvate kinase (EC 2.7.1.40). Genes: DYB32_001222 (A0A024UW91), DYB32_010368 (A0A418AG18), DYB32_000920 (A0A418B8H6), DYB32_000919 (A0A418B8I8)
  pyruvate + ATP = phosphoenolpyruvate + ADP + H(+) [RHEA:18157]

Not placed at a step:
Other members. Genes: DYB32_002681 (A0A024TQ83), DYB32_005374 (A0A3R6Y817), DYB32_001043 (A0A3R6ZW93), DYB32_009294 (A0A418AIS5)
